# Nutrient uptake > nitrogen assimilation > systemic nitrogen signalling > CEP-receptor kinase (CEPR)

Organism: Avicennia marina
Source: MapMan bin assignment (PLAZA 5.0)

Genes assigned to this bin (4):
MSTRG.1534, MSTRG.25454, MSTRG.25005, MSTRG.24407

Identifier: 25.1.1.2
Parent bin: Nutrient uptake > nitrogen assimilation > systemic nitrogen signalling
